(R)-noradrenaline biosynthesis in Cariama cristata

Class: Catecholamine biosynthesis. Proteins placed by automatic annotation (unreviewed entries).

Sub-pathway: (R)-noradrenaline from dopamine
Step 1 of 1: dopamine beta-monooxygenase (EC 1.14.17.1). Genes: N322_03683 (A0A091M5N1)
  dopamine + 2 L-ascorbate + O2 = (R)-noradrenaline + 2 monodehydro-L-ascorbate radical + H2O [RHEA:19117]
